Thiamine diphosphate biosynthesis in Candidatus Nitrosopelagicus brevis

Class: Cofactor biosynthesis. Proteins placed by automatic annotation (unreviewed entries).

Sub-pathway: thiamine diphosphate from thiamine phosphate
Step 1 of 1: thiamine-phosphate kinase (EC 2.7.4.16). Genes: thiL (A7X95_06730, A0A0A7V8A1)
  thiamine phosphate + ATP = thiamine diphosphate + ADP [RHEA:15913]

Not placed at a step:
Member: sulfide-dependent adenosine diphosphate thiazole synthase (EC 2.4.2.59). Genes: thi4 (A7X95_00600, A0A0A7V7T3)
  hydrogen sulfide + glycine + NAD(+) = ADP-5-ethyl-4-methylthiazole-2-carboxylate + nicotinamide + 3 H2O + H(+) [RHEA:55704]
